AGORA2 Lactobacillus jensenii 269 3: Fructose and mannose metabolism
Organism: Lactobacillus jensenii 269 3
15 reactions and 24 genes.
Reactions are grouped by the subsystem they have in other AGORA2 strains.

1. ATP:D-allose 6-phosphotransferase (A6PT)
   D-Allose + ATP <-> ADP + D-Allose 6-phosphate + H+  (cytoplasm)
   Genes: BUE77_RS07475 [WP_006585639.1]

2. ATP:erythritol 4-phosphotransferase (ETLPT)
   ATP + Erythritol <-> ADP + D-Erythritol 4-phosphate  (cytoplasm)
   Genes: BUE77_RS04010 [WP_006587891.1] or LACJE0001_RS05410 or glpK [WP_006585328.1]

3. Fucokinase (FK), EC 2.7.1.52
   ATP + L-fucose -> ADP + L-Fucose 1-phosphate + H+  (cytoplasm)
   Genes: pfkB [WP_006585605.1] or LACJE0001_RS00380
   MetaNetX MNXR99595

4. Mannose-6-Phosphate Isomerase (MAN6PI), EC 5.3.1.8
   D-Mannose 6-phosphate <-> D-Fructose 6-phosphate  (cytoplasm)
   Genes: LACJE0001_RS05830 or manA [WP_006584475.1]
   KEGG R01819; MetaNetX MNXR101382

5. ADP:D-fructose-6-phosphate 1-phosphotransferase (ADP1P)
   ADP + D-Fructose 6-phosphate <-> AMP + D-Fructose 1,6-bisphosphate + H+  (cytoplasm)
   Genes: WP_006585050.1 or rbsK [WP_006584636.1] or LACJE0001_RS03030 or LACJE0001_RS07815

6. ITP:D-fructose-6-phosphate 1-phosphotransferase (ITPF6PT)
   D-Fructose 6-phosphate + ITP(3-) <-> D-Fructose 1,6-bisphosphate + H+ + IDP(3-)  (cytoplasm)
   Genes: LACJE0001_RS05605 or LACJE0001_RS05600

7. D-Fructose-6-phosphate D-erythrose-4-phosphate-lyase (F6PE4PL), EC 4.1.2.22
   D-Fructose 6-phosphate + phosphate -> Acetyl phosphate + D-Erythrose 4-phosphate + H2O  (cytoplasm)
   Genes: LACJE0001_RS03010
   MetaNetX MNXR84793

8. UTP:D-Fructose-6-Phosphate 1-Phosphotransferase (r0191)
   D-Fructose 6-phosphate + UTP -> D-Fructose 1,6-bisphosphate + H+ + UDP  (cytoplasm)
   Genes: LACJE0001_RS05600 or LACJE0001_RS05605
   MetaNetX MNXR105312

9. Rhamnulose-1-phosphate aldolase (RMPA), EC 4.1.2.19
   L-Rhamnulose 1-phosphate <-> Dihydroxyacetone phosphate + (S)-lactaldehyde  (cytoplasm)
   Genes: LACJE0001_RS03010
   MetaNetX MNXR84117

10. D-Fructose 1-Phosphate D-Glyceraldehyde-3-Phosphate-Lyase (FBA2), EC 4.1.2.13
   D-Fructose 1-phosphate <-> Dihydroxyacetone phosphate + D-Glyceraldehyde  (cytoplasm)
   Genes: LACJE0001_RS03975
   Rhea 30854; KEGG R02568; MetaNetX MNXR99460

11. Triokinase (TRIOK), EC 2.7.1.28
   ATP + D-Glyceraldehyde -> ADP + Glyceraldehyde 3-phosphate + H+  (cytoplasm)
   Genes: LACJE0001_RS04120 or BUE77_RS05140 [WP_006584664.1]
   KEGG R01059; MetaNetX MNXR104940

12. xylose isomerase (XYLI2), EC 5.3.1.5
   D-glucose <-> D-Fructose  (cytoplasm)
   Genes: LACJE0001_RS07985 or BUE77_RS06130 [WP_006584486.1]
   MetaNetX MNXR93649

13. Hexokinase (D-Fructose:ATP) (HEX7), EC 2.7.1.1, 2.7.1.4
   ATP + D-Fructose -> ADP + D-Fructose 6-phosphate + H+  (cytoplasm)
   Genes: BUE77_RS07900 [WP_006585580.1] or LACJE0001_RS00175
   KEGG R00867; MetaNetX MNXR100614

14. Ketohexokinase (KHK), EC 2.7.1.3
   ATP + D-Fructose -> ADP + D-Fructose 1-phosphate + H+  (cytoplasm)
   Genes: coaA [WP_006585625.1] or LACJE0001_RS05910
   Rhea 18148; KEGG R00866; MetaNetX MNXR100936

15. UTP:D-Tagatose 6-phosphate 1-phosphotransferase (r0612)
   D-Tagatose 6-phosphate + UTP <-> H+ + D-Tagatose 1,6-biphosphate + UDP  (cytoplasm)
   Genes: LACJE0001_RS05605 or LACJE0001_RS05600

Genes: BUE77_RS07475, WP_006585050.1, rbsK, LACJE0001_RS03030, LACJE0001_RS07815, BUE77_RS04010, LACJE0001_RS05410, glpK, LACJE0001_RS03010, LACJE0001_RS03975, pfkB, LACJE0001_RS00380, BUE77_RS07900, LACJE0001_RS00175, LACJE0001_RS05605, LACJE0001_RS05600, coaA, LACJE0001_RS05910, LACJE0001_RS05830, manA, LACJE0001_RS04120, BUE77_RS05140, LACJE0001_RS07985, BUE77_RS06130